Glycerol degradation via glycerol kinase pathway in Streptomyces mimosae

Class: Polyol metabolism. Proteins placed by automatic annotation (unreviewed entries).

Sub-pathway: sn-glycerol 3-phosphate from glycerol
Step 1 of 1: glycerol kinase (EC 2.7.1.30). Genes: glpK (FH607_020720, A0A5N6A3J6)
  glycerol + ATP = sn-glycerol 3-phosphate + ADP + H(+) [RHEA:21644]
